Pentose and glucuronate interconversions in unclassified Sutterella (metagenomic species pangenome msp_1116)
Subsystem of Gut microbiome atlas model msp_1116, a genome-scale metabolic model of unclassified Sutterella (metagenomic species pangenome msp_1116). It holds 6 reactions.
The model file names no subsystems; reactions are grouped by the subsystem or pathway that their identifiers have in BiGG, VMH, KEGG or MetaCyc, so a group may be only a fragment of its pathway.

reaction | equation | compartment | EC | gene rule | PMID
rxn00196: 2,5-dioxopentanoate:NADP+ 5-oxidoreductase | H2O + NADP + 2,5-Dioxopentanoate → NADPH + 2-Oxoglutarate + 2 H+ | cytosol | 1.2.1.26 | - | -
rxn00213: UTP:alpha-D-glucose-1-phosphate uridylyltransferase | UTP + Glucose-1-phosphate ⇌ PPi + UDP-glucose | cytosol | 2.7.7.9 | - | -
rxn01042: D-xylose:NADP+ 1-oxidoreductase | NADP + Xylose ⇌ NADPH + H+ + D-Xylonolactone | cytosol | 1.1.1.179 | - | -
rxn01122: D-Altronate hydro-lyase | D-Altronate → H2O + 2-keto-3-deoxygluconate | cytosol | 4.2.1.7 | - | -
rxn01124: 2-Dehydro-3-deoxy-D-gluconate:NAD+ 5-oxidoreductase | NADH + H+ + 2,5-Diketo-3-deoxy-D-gluconate → NAD + 2-keto-3-deoxygluconate | cytosol | 1.1.1.125, 1.1.1.127 | - | -
rxn01199: ATP:D-xylulose 5-phosphotransferase | ATP + D-Lyxulose → ADP + D-Xylulose5-phosphate | cytosol | 2.7.1.17 | - | -